# Spliceosome - Chelonia mydas (green sea turtle)
KEGG pathway cmy03040
Organism: Chelonia mydas (green sea turtle) (Eukaryotes > Animals > Reptiles > Testudines)
Projected from a reference pathway through KEGG orthologs, so not all of it need apply to this organism.
Class: Genetic Information Processing > Transcription

[Genes]
* HSPA8 (102932086): heat shock cognate 71 kDa protein [K03283]
* 102932979: heat shock 70 kDa protein 1A [K03283]
* 102935471: LOW QUALITY PROTEIN: heat shock 70 kDa protein 1A [K03283]
* 102947120: heat shock cognate 71 kDa protein [K03283]
* SNW1 (102940032): SNW domain-containing protein 1 [K06063]
* PPIE (102930007): peptidyl-prolyl cis-trans isomerase E isoform X2 [K09564; EC 5.2.1.8]
* PPIH (102945981): peptidyl-prolyl cis-trans isomerase H isoform X2 [K09567; EC 5.2.1.8]
* PRPF19 (102937236): pre-mRNA-processing factor 19 isoform X1 [K10599; EC 2.3.2.27]
* SNRPB (102941207): small nuclear ribonucleoprotein-associated proteins B and B' [K11086]
* SNRPD1 (102943568): small nuclear ribonucleoprotein Sm D1 [K11087]
* SNRPD3 (102944308): small nuclear ribonucleoprotein Sm D3 [K11088]
* SNRPA (102943159): U1 small nuclear ribonucleoprotein A [K11091]
* SNRPA1 (102944580): U2 small nuclear ribonucleoprotein A' [K11092]
* SNRNP70 (102944806): U1 small nuclear ribonucleoprotein 70 kDa [K11093]
* SNRPB2 (102939150): U2 small nuclear ribonucleoprotein B'' isoform X1 [K11094]
* SNRPC (102944220): U1 small nuclear ribonucleoprotein C [K11095]
* SNRPD2 (102941132): small nuclear ribonucleoprotein Sm D2 isoform X1 [K11096]
* SNRPE (102937430): small nuclear ribonucleoprotein E [K11097]
* 102929969: small nuclear ribonucleoprotein F [K11098]
* 102931538: small nuclear ribonucleoprotein F-like [K11098]
* 102933466: small nuclear ribonucleoprotein F [K11098]
* 102935622: small nuclear ribonucleoprotein F [K11098]
* 102939940: small nuclear ribonucleoprotein F [K11098]
* 102941641: uncharacterized protein LOC102941641 [K11098]
* 102941939: small nuclear ribonucleoprotein F [K11098]
* 102942491: uncharacterized protein LOC102942491 [K11098]
* 102943053: small nuclear ribonucleoprotein F [K11098]
* 102944521: small nuclear ribonucleoprotein F [K11098]
* 102947884: small nuclear ribonucleoprotein F-like [K11098]
* 102948364: small nuclear ribonucleoprotein F [K11098]
* 119566863: small nuclear ribonucleoprotein F-like [K11098]
* SNRPG (102943360): small nuclear ribonucleoprotein G [K11099]
* SART1 (102945030): U4/U6.U5 tri-snRNP-associated protein 1 isoform X1 [K11984]
* LSM2 (114022021): U6 snRNA-associated Sm-like protein LSm2 [K12621]
* LSM3 (102938974): U6 snRNA-associated Sm-like protein LSm3 [K12622]
* LSM4 (102934077): U6 snRNA-associated Sm-like protein LSm4 isoform X1 [K12623]
* LSM5 (114020509): U6 snRNA-associated Sm-like protein LSm5 [K12624]
* LSM6 (102934382): U6 snRNA-associated Sm-like protein LSm6 isoform X1 [K12625]
* LSM7 (102941560): U6 snRNA-associated Sm-like protein LSm7 [K12626]
* LSM8 (102932268): LSM8 homolog, U6 small nuclear RNA associated [K12627]
* PRPF4 (102947397): U4/U6 small nuclear ribonucleoprotein Prp4 isoform X1 [K12662]
* PPIL1 (102931492): peptidyl-prolyl cis-trans isomerase-like 1 [K12733; EC 5.2.1.8]
* HNRNPA3 (102936718): heterogeneous nuclear ribonucleoprotein A3 isoform X1 [K12741]
* HNRNPA1 (102941801): heterogeneous nuclear ribonucleoprotein A1 isoform X2 [K12741]
* DDX46 (102943823): probable ATP-dependent RNA helicase DDX46 isoform X1 [K12811; EC 5.6.2.7]
* 102935352: spliceosome RNA helicase DDX39B [K12812; EC 5.6.2.7]
* DHX16 (102942107): pre-mRNA-splicing factor ATP-dependent RNA helicase DHX16 isoform X1 [K12813; EC 5.6.2.6]
* DHX38 (102930059): pre-mRNA-splicing factor ATP-dependent RNA helicase PRP16 [K12815; EC 5.6.2.6]
* CDC40 (102934100): pre-mRNA-processing factor 17 isoform X1 [K12816]
* PRPF18 (102936359): pre-mRNA-splicing factor 18 isoform X2 [K12817]
* DHX8 (102937479): ATP-dependent RNA helicase DHX8 [K12818; EC 5.6.2.6]
* SLU7 (102934990): pre-mRNA-splicing factor SLU7 [K12819]
* DHX15 (102946620): pre-mRNA-splicing factor ATP-dependent RNA helicase DHX15 [K12820; EC 5.6.2.6]
* PRPF40A (102931743): pre-mRNA-processing factor 40 homolog A isoform X1 [K12821]
* PRPF40B (102941509): pre-mRNA-processing factor 40 homolog B isoform X1 [K12821]
* RBM25 (102942508): RNA-binding protein 25 isoform X1 [K12822]
* DDX5 (102943978): probable ATP-dependent RNA helicase DDX5 isoform X1 [K12823; EC 5.6.2.7]
* TCERG1 (102938884): transcription elongation regulator 1 isoform X7 [K12824]
* SF3A1 (102937445): splicing factor 3A subunit 1 [K12825]
* SF3A2 (102943235): splicing factor 3A subunit 2 [K12826]
* SF3A3 (102930566): splicing factor 3A subunit 3 [K12827]
* SF3B1 (102934076): splicing factor 3B subunit 1 isoform X1 [K12828]
* SF3B2 (102940429): splicing factor 3B subunit 2 isoform X1 [K12829]
* SF3B3 (102934804): splicing factor 3B subunit 3 [K12830]
* SF3B4 (102932752): splicing factor 3B subunit 4 [K12831]
* SF3B5 (102934242): splicing factor 3B subunit 5 [K12832]
* SF3B6 (102937959): splicing factor 3B subunit 6 [K12833]
* PHF5A (102945534): PHD finger-like domain-containing protein 5A [K12834]
* DDX42 (102931537): ATP-dependent RNA helicase DDX42 isoform X1 [K12835; EC 5.6.2.7]
* U2AF1L4 (102932393): splicing factor U2AF 26 kDa subunit isoform X1 [K12836]
* U2AF1 (102932449): splicing factor U2AF 35 kDa subunit isoform X1 [K12836]
* U2AF2 (102930374): splicing factor U2AF 65 kDa subunit isoform X1 [K12837]
* PUF60 (102935235): poly(U)-binding-splicing factor PUF60 isoform X1 [K12838]
* SMNDC1 (102932720): survival of motor neuron-related-splicing factor 30 isoform X1 [K12839]
* RBM17 (102937629): splicing factor 45 isoform X1 [K12840]
* CHERP (102931952): calcium homeostasis endoplasmic reticulum protein isoform X1 [K12841]
* U2SURP (102937703): U2 snRNP-associated SURP motif-containing protein isoform X1 [K12842]
* PRPF3 (102946806): U4/U6 small nuclear ribonucleoprotein Prp3 isoform X1 [K12843]
* PRPF31 (102930525): U4/U6 small nuclear ribonucleoprotein Prp31 [K12844]
* SNU13 (102946830): NHP2-like protein 1 [K12845]
* USP39 (102948235): U4/U6.U5 tri-snRNP-associated protein 2 isoform X2 [K12847]
* ZMAT2 (102930712): zinc finger matrin-type protein 2 [K12848]
* PRPF38A (102943424): pre-mRNA-splicing factor 38A [K12849]
* PRPF38B (102935796): pre-mRNA-splicing factor 38B [K12850]
* EFTUD2 (102940719): 116 kDa U5 small nuclear ribonucleoprotein component [K12852]
* SNRNP200 (102947338): U5 small nuclear ribonucleoprotein 200 kDa helicase [K12854; EC 5.6.2.6]
* PRPF6 (102938263): pre-mRNA-processing factor 6 [K12855]
* PRPF8 (102943486): pre-mRNA-processing-splicing factor 8 [K12856]
* SNRNP40 (102935476): U5 small nuclear ribonucleoprotein 40 kDa protein [K12857]
* DDX23 (102942623): probable ATP-dependent RNA helicase DDX23 isoform X1 [K12858; EC 5.6.2.7]
* TXNL4A (102947593): thioredoxin-like protein 4A isoform X1 [K12859]
* CDC5L (102945187): cell division cycle 5-like protein [K12860]
* BCAS2 (102938251): pre-mRNA-splicing factor SPF27 [K12861]
* PLRG1 (102936921): pleiotropic regulator 1 isoform X1 [K12862]
* CWC15 (102942004): spliceosome-associated protein CWC15 homolog [K12863]
* CTNNBL1 (102930748): beta-catenin-like protein 1 [K12864]
* PQBP1 (102934144): polyglutamine-binding protein 1 isoform X1 [K12865]
* WBP11 (102932301): WW domain-binding protein 11 [K12866]
* XAB2 (102930731): pre-mRNA-splicing factor SYF1 isoform X1 [K12867]
* SYF2 (102935262): pre-mRNA-splicing factor SYF2 isoform X1 [K12868]
* CRNKL1 (102940310): crooked neck-like protein 1 [K12869]
* ISY1 (102931215): pre-mRNA-splicing factor ISY1 homolog [K12870]
* CCDC12 (119565438): coiled-coil domain-containing protein 12 isoform X1 [K12871]
* RBM22 (102945530): pre-mRNA-splicing factor RBM22 [K12872]
* BUD31 (102938703): protein BUD31 homolog [K12873]
* AQR (102948163): RNA helicase aquarius isoform X1 [K12874]
* ACIN1 (102930650): LOW QUALITY PROTEIN: apoptotic chromatin condensation inducer in the nucleus [K12875]
* RBM8A (102933433): RNA-binding protein 8A [K12876]
* MAGOH (102945557): protein mago nashi homolog [K12877]
* THOC1 (102938419): THO complex subunit 1 isoform X1 [K12878]
* THOC2 (102939726): THO complex subunit 2 isoform X1 [K12879]
* THOC3 (102933437): THO complex subunit 3 isoform X1 [K12880]
* ALYREF (102932069): THO complex subunit 4 [K12881]
* NCBP1 (102939998): nuclear cap-binding protein subunit 1 isoform X1 [K12882]
* 102934384: nuclear cap-binding protein subunit 2 isoform X1 [K12883]
* NCBP2 (102947774): nuclear cap-binding protein subunit 2 [K12883]
* HNRNPC (102933295): heterogeneous nuclear ribonucleoproteins C1/C2 isoform X1 [K12884]
* RBMX (102945582): RNA-binding motif protein, X chromosome [K12885]
* HNRNPK (102938048): heterogeneous nuclear ribonucleoprotein K isoform X1 [K12886]
* HNRNPM (102938249): heterogeneous nuclear ribonucleoprotein M isoform X1 [K12887]
* HNRNPU (102947581): heterogeneous nuclear ribonucleoprotein U [K12888]
* SRSF1 (102947579): LOW QUALITY PROTEIN: serine/arginine-rich splicing factor 1 [K12890]
* SRSF2 (102938597): serine/arginine-rich splicing factor 2 [K12891]
* SRSF3 (102939524): serine/arginine-rich splicing factor 3 [K12892]
* SRSF5 (102930099): serine/arginine-rich splicing factor 5 [K12893]
* 102932940: serine/arginine-rich splicing factor 5 isoform X1 [K12893]
* SRSF6 (102935368): serine/arginine-rich splicing factor 6 [K12893]
* SRSF4 (102938198): serine/arginine-rich splicing factor 4 isoform X1 [K12893]
* 102934017: serine/arginine-rich splicing factor 7 [K12896]
* 102940738: serine/arginine-rich splicing factor 7 isoform X1 [K12896]
* TRA2A (102934576): transformer-2 protein homolog alpha isoform X1 [K12897]
* TRA2B (102939549): transformer-2 protein homolog beta isoform X1 [K12897]
* SRSF10 (102934137): serine/arginine-rich splicing factor 10 isoform X1 [K12900]
* EIF4A3 (102940296): eukaryotic initiation factor 4A-III [K13025; EC 5.6.2.7]
* SF1 (102938142): splicing factor 1 isoform X1 [K13095]
* FUS (102933986): RNA-binding protein FUS isoform X2 [K13098]
* GPKOW (102936918): LOW QUALITY PROTEIN: G-patch domain and KOW motifs-containing protein [K13101]
* BUD13 (102944384): BUD13 homolog isoform X1 [K13106]
* RBMX2 (102938112): RNA-binding motif protein, X-linked 2 [K13107]
* SNIP1 (102931460): smad nuclear-interacting protein 1 [K13108]
* THOC5 (102945674): THO complex subunit 5 homolog isoform X1 [K13174]
* THOC6 (102933076): THO complex subunit 6 homolog isoform X1 [K13175]
* THOC7 (102942764): THO complex subunit 7 homolog [K13176]
* 114018940: U1 spliceosomal RNA [K14276]
* 114019605: U1 spliceosomal RNA [K14276]
* 114019707: U1 spliceosomal RNA [K14276]
* 114019851: U1 spliceosomal RNA [K14276]
* 114021229: U1 spliceosomal RNA [K14276]
* 114021388: U1 spliceosomal RNA [K14276]
* 114022409: U1 spliceosomal RNA [K14276]
* 114022487: U1 spliceosomal RNA [K14276]
* 114022605: U1 spliceosomal RNA [K14276]
* 114022663: U1 spliceosomal RNA [K14276]
* 119563863: U1 spliceosomal RNA [K14276]
* 119566530: U1 spliceosomal RNA [K14276]
* 114018745: U2 spliceosomal RNA [K14277]
* 114020146: U2 spliceosomal RNA [K14277]
* 114021772: U2 spliceosomal RNA [K14277]
* 114021968: U2 spliceosomal RNA [K14277]
* 119563824: U2 spliceosomal RNA [K14277]
* 119565660: U2 spliceosomal RNA [K14277]
* 119565661: U2 spliceosomal RNA [K14277]
* 119566880: U2 spliceosomal RNA [K14277]
* 119566881: U2 spliceosomal RNA [K14277]
* 114019895: U4 spliceosomal RNA [K14278]
* 114019898: U4 spliceosomal RNA [K14278]
* 114018260: U5 spliceosomal RNA [K14279]
* 114018261: U5 spliceosomal RNA [K14279]
* 114018535: U5 spliceosomal RNA [K14279]
* 114019799: U5 spliceosomal RNA [K14279]
* 114020278: U5 spliceosomal RNA [K14279]
* 114020314: U5 spliceosomal RNA [K14279]
* 114022139: U5 spliceosomal RNA [K14279]
* 119567004: U5 spliceosomal RNA [K14279]
* 114019047: U6 spliceosomal RNA [K14280]
* 114019476: U6 spliceosomal RNA [K14280]
* 114019756: U6 spliceosomal RNA [K14280]
* 114020255: U6 spliceosomal RNA [K14280]
* 114020474: U6 spliceosomal RNA [K14280]
* 114020979: U6 spliceosomal RNA [K14280]
* 114021159: U6 spliceosomal RNA [K14280]
* 114021244: U6 spliceosomal RNA [K14280]
* 114022459: U6 spliceosomal RNA [K14280]
* 114022461: U6 spliceosomal RNA [K14280]
* 114022573: U6 spliceosomal RNA [K14280]
* CASC3 (102929618): protein CASC3 [K14323]
* RP9 (102935018): retinitis pigmentosa 9 protein isoform X1 [K19604]
* SRSF9 (102944614): serine/arginine-rich splicing factor 9 [K21123]
* CWC25 (102943995): pre-mRNA-splicing factor CWC25 [K28450]
* YJU2 (102940711): splicing factor YJU2 [K28527]
